EMBL GEMs Bacillus dielmoensis: Amino Acid Metabolism
Organism: Bacillus dielmoensis
6 reactions and 6 genes.
The model file names no subsystems; reactions are grouped by the subsystem or pathway that their identifiers have in BiGG, VMH, KEGG or MetaCyc, so a group may be only a fragment of its pathway.

reaction | equation | compartment | EC | gene rule | PMID
L-alanine dehydrogenase | L-Alanine + H2O + NAD+ -> H+ + NADH + Ammonium + Pyruvate | cytosol | 1.4.1.1 | WP_042455131.1 | -
Carboxyspermidine dehydrogenase | L-Aspartate 4-semialdehyde + H+ + NADPH + Putrescine -> H2O + NADP+ + Carboxyspermidine | cytosol | 1.5.1.43 | WP_042459958.1 | -
Carboxynorspermidine decarboxylase | H+ + Carboxyspermidine -> CO2 + Spermidine | cytosol | 4.1.1.96 | WP_042459955.1 | -
Glutamate synthase (Ferredoxin) | 2-Oxoglutarate + L-Glutamine + 2 H+ + Ferredoxin (reduced form 4:2) -> 2 L-Glutamate + Ferredoxin (oxidized form 4:2) | cytosol | - | WP_042454997.1 | -
Ornithine transacetylase | N2-Acetyl-L-ornithine + L-Glutamate <-> N-Acetyl-L-glutamate + Ornithine | cytosol | 2.3.1.35 | WP_042454949.1 or WP_042460305.1 | -
Pyridoxal-5-phosphate synthase | Glyceraldehyde 3-phosphate + L-Glutamine + Alpha-D-Ribose 5-phosphate -> L-Glutamate + H+ + 3 H2O + Phosphate + Pyridoxal 5'-phosphate | cytosol | - | - | -